Folate biosynthesis in Lacinutrix mariniflava AKS432
Subsystem of EMBL GEMs Lacinutrix mariniflava AKS432, a genome-scale metabolic model of Lacinutrix mariniflava AKS432. It holds 3 reactions and 2 genes.
The model file names no subsystems; reactions are grouped by the subsystem or pathway that their identifiers have in BiGG, VMH, KEGG or MetaCyc, so a group may be only a fragment of its pathway.

1. Dihydroneopterin aldolase (DHNPA_1)
   Dihydroneopterin -> Glycolaldehyde + 2 Amino 4 hydroxy 6 hydroxymethyl 7 8 dihydropteridine  (cytosol)
   Genes: WP_055447304.1

2. Dihydropteroate synthase (DHPS)
   4-Aminobenzoate + 2 Amino 4 hydroxy 6 hydroxymethyl 7 8 dihydropteridine -> Dihydropteroate + H2O  (cytosol)
   Genes: WP_055446662.1

3. PABB, EC 2.6.1.85
   Chorismate + Ammonium -> 4-amino-4-deoxychorismate + H2O  (cytosol)

Genes: WP_055447304.1, WP_055446662.1